A KEGG organism pathway
Organism: Roseovarius sp. AK1035 (Prokaryotes > Bacteria > Alphaproteobacteria > Roseovarius)
The steps and any description are KEGG's general ones. This genome's genes are matched to them by orthology.

## Reaction sequence 1
1) Oxaloacetate => Phosphoenolpyruvate. ATP + Oxaloacetate <=> ADP + Phosphoenolpyruvate + CO2 (R00341, EC 4.1.1.49). Catalysed by phosphoenolpyruvate carboxykinase (ATP): RAK1035_2125, RAK1035_2348.
2) Phosphoenolpyruvate <=> 2-Phospho-D-glycerate. 2-Phospho-D-glycerate <=> Phosphoenolpyruvate + H2O (R00658, EC 4.2.1.11). Catalysed by enolase 1/2/3: RAK1035_3647.
3) 2-Phospho-D-glycerate <=> 3-Phospho-D-glycerate (R01518, EC 5.4.2.12). Catalysed by 2,3-bisphosphoglycerate-independent phosphoglycerate mutase: RAK1035_3720.
4) 3-Phospho-D-glycerate <=> 3-Phospho-D-glyceroyl phosphate. ATP + 3-Phospho-D-glycerate <=> ADP + 3-Phospho-D-glyceroyl phosphate (R01512, EC 2.7.2.3). Catalysed by phosphoglycerate kinase: RAK1035_3538.
5) 3-Phospho-D-glyceroyl phosphate <=> D-Glyceraldehyde 3-phosphate. D-Glyceraldehyde 3-phosphate + Orthophosphate + NAD+ <=> 3-Phospho-D-glyceroyl phosphate + NADH + H+ (R01061, EC 1.2.1.12, 1.2.1.59). Catalysed by glyceraldehyde 3-phosphate dehydrogenase (phosphorylating): RAK1035_2424, RAK1035_2427, RAK1035_2648; glyceraldehyde-3-phosphate dehydrogenase (NAD(P)+) (phosphorylating): RAK1035_4112. Alternatively: D-Glyceraldehyde 3-phosphate + Orthophosphate + NADP+ <=> 3-Phospho-D-glyceroyl phosphate + NADPH + H+ (R01063, EC 1.2.1.59). Catalysed by glyceraldehyde-3-phosphate dehydrogenase (NAD(P)+) (phosphorylating): RAK1035_4112.
6) D-Glyceraldehyde 3-phosphate <=> Glycerone phosphate (R01015, EC 5.3.1.1). Catalysed by triosephosphate isomerase (TIM): RAK1035_3230.
7) Glycerone phosphate + D-Glyceraldehyde 3-phosphate <=> D-Fructose 1,6-bisphosphate. D-Fructose 1,6-bisphosphate <=> Glycerone phosphate + D-Glyceraldehyde 3-phosphate (R01068, EC 4.1.2.13). Catalysed by fructose-bisphosphate aldolase, class I: RAK1035_3539.
8) D-Fructose 1,6-bisphosphate => D-Fructose 6-phosphate. D-Fructose 1,6-bisphosphate + H2O <=> D-Fructose 6-phosphate + Orthophosphate (R00762, EC 3.1.3.11). Catalysed by fructose-1,6-bisphosphatase II / sedoheptulose-1,7-bisphosphatase: RAK1035_3826.

## Reaction sequence 2
1) Pyruvate + Thiamin diphosphate => 2-(alpha-Hydroxyethyl)thiamine diphosphate. Pyruvate + Thiamin diphosphate <=> 2-(alpha-Hydroxyethyl)thiamine diphosphate + CO2 (R00014, EC 1.2.4.1). Catalysed by pyruvate dehydrogenase E1 component subunit alpha: RAK1035_2330; pyruvate dehydrogenase E1 component subunit beta: RAK1035_2331.
2) 2-(alpha-Hydroxyethyl)thiamine diphosphate + Enzyme N6-(lipoyl)lysine <=> [Dihydrolipoyllysine-residue acetyltransferase] S-acetyldihydrolipoyllysine + Thiamin diphosphate (R03270, EC 1.2.4.1). Catalysed by pyruvate dehydrogenase E1 component subunit alpha: RAK1035_2330; pyruvate dehydrogenase E1 component subunit beta: RAK1035_2331.
3) [Dihydrolipoyllysine-residue acetyltransferase] S-acetyldihydrolipoyllysine <=> Acetyl-CoA + Enzyme N6-(dihydrolipoyl)lysine. Acetyl-CoA + Enzyme N6-(dihydrolipoyl)lysine <=> CoA + [Dihydrolipoyllysine-residue acetyltransferase] S-acetyldihydrolipoyllysine (R02569, EC 2.3.1.12). Catalysed by pyruvate dehydrogenase E2 component (dihydrolipoyllysine-residue acetyltransferase): RAK1035_2332.
* Alternative to steps 1-3: Pyruvate => Acetyl-CoA. Pyruvate + CoA + NAD+ <=> Acetyl-CoA + CO2 + NADH + H+ (R00209, EC 1.2.1.104). Catalysed by pyruvate dehydrogenase E1 component subunit alpha: RAK1035_2330; pyruvate dehydrogenase E1 component subunit beta: RAK1035_2331; dihydrolipoyl dehydrogenase: RAK1035_0666, RAK1035_3780; pyruvate dehydrogenase E2 component (dihydrolipoyllysine-residue acetyltransferase): RAK1035_2332.
4) Enzyme N6-(dihydrolipoyl)lysine <=> Enzyme N6-(lipoyl)lysine. Enzyme N6-(dihydrolipoyl)lysine + NAD+ <=> Enzyme N6-(lipoyl)lysine + NADH + H+ (R07618, EC 1.8.1.4). Catalysed by dihydrolipoyl dehydrogenase: RAK1035_0666, RAK1035_3780.

## Reaction sequence 3 (genes listed for only part of it)
1) alpha-D-Glucose => alpha-D-Glucose 6-phosphate. ATP + alpha-D-Glucose <=> ADP + alpha-D-Glucose 6-phosphate (R01786, EC 2.7.1.2). Catalysed by glucokinase: RAK1035_1433.
2) alpha-D-Glucose 6-phosphate <=> D-Fructose 6-phosphate (R13199, EC 5.3.1.9). Catalysed by glucose-6-phosphate isomerase: RAK1035_3415.
3) D-Fructose 6-phosphate => D-Fructose 1,6-bisphosphate. Reaction R00756 or R05805. No gene is listed for this step.
4) D-Fructose 1,6-bisphosphate <=> Glycerone phosphate + D-Glyceraldehyde 3-phosphate. Reaction R01068 (RAK1035_3539), as in step 7 of reaction sequence 1.
5) Glycerone phosphate <=> D-Glyceraldehyde 3-phosphate. Reaction R01015 (RAK1035_3230), as in step 6 of reaction sequence 1.
6) D-Glyceraldehyde 3-phosphate <=> 3-Phospho-D-glyceroyl phosphate. Reaction R01061 (RAK1035_2424, RAK1035_2427, RAK1035_2648, RAK1035_4112), as in step 5 of reaction sequence 1. Alternatively: Reaction R01063 (RAK1035_4112), as in step 5 of reaction sequence 1.
7) 3-Phospho-D-glyceroyl phosphate <=> 3-Phospho-D-glycerate. Reaction R01512 (RAK1035_3538), as in step 4 of reaction sequence 1.
8) 3-Phospho-D-glycerate <=> 2-Phospho-D-glycerate. Reaction R01518 (RAK1035_3720), as in step 3 of reaction sequence 1.
9) 2-Phospho-D-glycerate <=> Phosphoenolpyruvate. Reaction R00658 (RAK1035_3647), as in step 2 of reaction sequence 1.
10) Phosphoenolpyruvate => Pyruvate. ATP + Pyruvate <=> ADP + Phosphoenolpyruvate (R00200, EC 2.7.1.40). Catalysed by pyruvate kinase: RAK1035_0708.

## Further reactions
* beta-D-Glucose => beta-D-Glucose 6-phosphate. ATP + beta-D-Glucose <=> ADP + beta-D-Glucose 6-phosphate (R01600, EC 2.7.1.2). Catalysed by glucokinase: RAK1035_1433.
* alpha-D-Glucose 6-phosphate <=> beta-D-Glucose 6-phosphate (R02739, EC 5.3.1.9). Catalysed by glucose-6-phosphate isomerase: RAK1035_3415.
* alpha-D-Glucose 6-phosphate <=> beta-D-Fructose 6-phosphate (R02740, EC 5.3.1.9). Catalysed by glucose-6-phosphate isomerase: RAK1035_3415.
* Pyruvate <=> Phosphoenolpyruvate. ATP + Pyruvate + Orthophosphate <=> AMP + Phosphoenolpyruvate + Diphosphate (R00206, EC 2.7.9.1). Catalysed by pyruvate, orthophosphate dikinase: RAK1035_2475.
* Acetate => Acetyl-CoA. ATP + Acetate + CoA <=> AMP + Diphosphate + Acetyl-CoA (R00235, EC 6.2.1.1). Catalysed by acetyl-CoA synthetase: RAK1035_0532, RAK1035_3098.
* Acetaldehyde <=> Acetate. Acetaldehyde + NAD+ + H2O <=> Acetate + NADH + H+ (R00710, EC 1.2.1.3). Catalysed by aldehyde dehydrogenase (NAD+): RAK1035_0502, RAK1035_1522.
* Acetaldehyde <=> Acetate. Acetaldehyde + NADP+ + H2O <=> Acetate + NADPH + H+ (R00711, EC 1.2.1.-). Catalysed by aldehyde dehydrogenase: RAK1035_0225.
* Ethanol <=> Acetaldehyde. Ethanol + NAD+ <=> Acetaldehyde + NADH + H+ (R00754, EC 1.1.1.1). Catalysed by S-(hydroxymethyl)glutathione dehydrogenase / alcohol dehydrogenase: RAK1035_0835, RAK1035_1699; alcohol dehydrogenase, propanol-preferring: RAK1035_2337.
* D-Glucose 1-phosphate <=> alpha-D-Glucose 6-phosphate (R00959, EC 5.4.2.2). Catalysed by phosphomannomutase / phosphoglucomutase: RAK1035_0191.

This pathway is Glycolysis / Gluconeogenesis - Roseovarius sp. AK1035.
KEGG pathway rok00010
Class: Metabolism > Carbohydrate metabolism

## Modules complete in this genome
* Glycolysis, core module involving three-carbon compounds (M00002)
* Gluconeogenesis, oxaloacetate => fructose-6P (M00003)
* Pyruvate oxidation, pyruvate => acetyl-CoA (M00307)
